L-serine biosynthesis in Longimonas halophila

Class: Amino-acid biosynthesis. Proteins placed by automatic annotation (unreviewed entries).

Sub-pathway: L-serine from 3-phospho-D-glycerate
Step 2 of 3: phosphoserine transaminase (EC 2.6.1.52). Genes: serC (CRI93_04635, A0A2H3NNB0)
  O-phospho-L-serine + 2-oxoglutarate = 3-phosphooxypyruvate + L-glutamate [RHEA:14329]
  4-(phosphooxy)-L-threonine + 2-oxoglutarate = (R)-3-hydroxy-2-oxo-4-phosphooxybutanoate + L-glutamate [RHEA:16573]
